Glycine biosynthesis in Ameyamaea chiangmaiensis

Class: Amino-acid biosynthesis. Proteins placed by automatic annotation (unreviewed entries).

Sub-pathway: glycine from L-serine
Step 1 of 1: glycine hydroxymethyltransferase (EC 2.1.2.1). Genes: glyA (HUK82_02950, A0A850P4G2)
  (6R)-5,10-methylene-5,6,7,8-tetrahydrofolate + glycine + H2O = (6S)-5,6,7,8-tetrahydrofolate + L-serine [RHEA:15481]
